Pyrimidine metabolism - Georgenia sp. TF02-10
KEGG pathway gew00240
Organism: Georgenia sp. TF02-10 (Prokaryotes > Bacteria > Actinomycetota > Georgenia)
Genes are placed on KEGG's reference pathway by orthology. The organism may not use every step.
Only part of this genome's gene assignments is listed here.
Class: Metabolism > Nucleotide metabolism

[Pyrimidine deoxyribonucleotide biosynthesis, UDP => dTTP (module M00938, partly present)]
Step 1: UDP => dUDP. Reaction R02018.
Step 2: dUDP <=> dUTP. ATP + dUDP <=> ADP + dUTP (R02331, EC 2.7.4.6). Catalysed by nucleoside-diphosphate kinase: ndk (MF406_06540).
Step 3: dUTP => dUMP. Reaction R02100.
Step 4: dUMP => dTMP. dUMP + 5,10-Methylenetetrahydrofolate <=> Dihydrofolate + dTMP (R02101, EC 2.1.1.45). Catalysed by thymidylate synthase: MF406_18185.
Step 5: dTMP => dTDP. ATP + dTMP <=> ADP + dTDP (R02094, EC 2.7.4.9). Catalysed by dTMP kinase: tmk (MF406_03015).
Step 6: dTDP <=> dTTP. ATP + dTDP <=> ADP + dTTP (R02093, EC 2.7.4.6). Catalysed by nucleoside-diphosphate kinase: ndk.

[Pyrimidine ribonucleotide biosynthesis, UMP => UDP/UTP,CDP/CTP (module M00052, partly present)]
Step 1: UMP <=> UDP. ATP + UMP <=> ADP + UDP (R00158, EC 2.7.4.22). Catalysed by uridylate kinase: pyrH (MF406_06660).
Step 2: UDP <=> UTP. ATP + UDP <=> ADP + UTP (R00156, EC 2.7.4.6). Catalysed by nucleoside-diphosphate kinase: ndk.
Step 3: UTP => CTP. Reaction R00571 or R00573.
Step 4: CTP <=> CDP. ATP + CDP <=> ADP + CTP (R00570, EC 2.7.4.6). Catalysed by nucleoside-diphosphate kinase: ndk.

[Further reactions]
- L-Glutamine => Carbamoyl phosphate. 2 ATP + L-Glutamine + HCO3- + H2O <=> 2 ADP + Orthophosphate + L-Glutamate + Carbamoyl phosphate (R00575, EC 6.3.5.5). Catalysed by carbamoyl-phosphate synthase small subunit: carA (MF406_09280).
- Orotate + 5-Phospho-alpha-D-ribose 1-diphosphate <=> Orotidine 5'-phosphate. Orotidine 5'-phosphate + Diphosphate <=> Orotate + 5-Phospho-alpha-D-ribose 1-diphosphate (R01870, EC 2.4.2.10). Catalysed by orotate phosphoribosyltransferase: pyrE (MF406_17255).
- Orotidine 5'-phosphate => UMP. Orotidine 5'-phosphate <=> UMP + CO2 (R00965, EC 4.1.1.23). Catalysed by orotidine-5'-phosphate decarboxylase: pyrF (MF406_09270).
- Uracil => UMP. UMP + Diphosphate <=> Uracil + 5-Phospho-alpha-D-ribose 1-diphosphate (R00966, EC 2.4.2.9). Catalysed by uracil phosphoribosyltransferase: upp (MF406_02620); pyrimidine operon attenuation protein / uracil phosphoribosyltransferase: pyrR (MF406_09295).
- Uridine => UMP. ATP + Uridine <=> ADP + UMP (R00964, EC 2.7.1.48). Catalysed by uridine kinase: MF406_01745.
- Uridine => UMP. UTP + Uridine <=> UDP + UMP (R00967). Catalysed by uridine kinase: MF406_01745.
- Uridine => UMP. GTP + Uridine <=> GDP + UMP (R00968, EC 2.7.1.48). Catalysed by uridine kinase: MF406_01745.
- Uridine => UMP. ITP + Uridine <=> IDP + UMP (R00970). Catalysed by uridine kinase: MF406_01745.
- Uridine => Uracil. Uridine + H2O <=> Uracil + D-Ribose (R01080, EC 3.2.2.3). Catalysed by inosine/uridine nucleosidase: MF406_17170.
- Uridine => UMP. dGTP + Uridine <=> dGDP + UMP (R01880). Catalysed by uridine kinase: MF406_01745.
- Uridine => UMP. dTTP + Uridine <=> dTDP + UMP (R02097). Catalysed by uridine kinase: MF406_01745.
- Uridine => UMP. dCTP + Uridine <=> dCDP + UMP (R02327). Catalysed by uridine kinase: MF406_01745.
- Uridine => UMP. dUTP + Uridine <=> dUDP + UMP (R02332). Catalysed by uridine kinase: MF406_01745.
- dUMP => dUDP. ATP + dUMP <=> ADP + dUDP (R02098, EC 2.7.4.9). Catalysed by dTMP kinase: tmk.
- Cytidine => CMP. ATP + Cytidine <=> ADP + CMP (R00513, EC 2.7.1.48). Catalysed by uridine kinase: MF406_01745.
- Cytidine => CMP. UTP + Cytidine <=> UDP + CMP (R00516). Catalysed by uridine kinase: MF406_01745.
- CMP <=> CDP. ATP + CMP <=> ADP + CDP (R00512, EC 2.7.4.25). Catalysed by CMP/dCMP kinase: cmk (MF406_08480).
- dCDP <=> dCTP. ATP + dCDP <=> ADP + dCTP (R02326, EC 2.7.4.6). Catalysed by nucleoside-diphosphate kinase: ndk.
- dCMP <=> dCDP. ATP + dCMP <=> ADP + dCDP (R01665, EC 2.7.4.25). Catalysed by CMP/dCMP kinase: cmk.
- 2'-Deoxy-5-hydroxymethylcytidine-5'-diphosphate => 2'-Deoxy-5-hydroxymethylcytidine-5'-triphosphate. 2'-Deoxy-5-hydroxymethylcytidine-5'-diphosphate + ATP <=> 2'-Deoxy-5-hydroxymethylcytidine-5'-triphosphate + ADP (R00139, EC 2.7.4.6). Catalysed by nucleoside-diphosphate kinase: ndk.
- dCTP => dUTP. dCTP + H2O <=> dUTP + Ammonia (R02325, EC 3.5.4.13). Catalysed by dCTP deaminase: dcd (MF406_17680).
- Cytidine => CMP. GTP + Cytidine <=> GDP + CMP (R00517, EC 2.7.1.48). Catalysed by uridine kinase: MF406_01745.
- Cytidine => CMP. dATP + Cytidine <=> dADP + CMP (R01548). Catalysed by uridine kinase: MF406_01745.
- Cytidine => CMP. dGTP + Cytidine <=> dGDP + CMP (R02091). Catalysed by uridine kinase: MF406_01745.
- Cytidine => CMP. dCTP + Cytidine <=> dCDP + CMP (R02371). Catalysed by uridine kinase: MF406_01745.
- Cytidine => CMP. dUTP + Cytidine <=> dUDP + CMP (R02372). Catalysed by uridine kinase: MF406_01745.
